L-methionine biosynthesis via de novo pathway in Marinirhabdus gelatinilytica

Class: Amino-acid biosynthesis. Proteins placed by automatic annotation (unreviewed entries).

Sub-pathway: L-homoserine from L-aspartate
Step 1 of 3: aspartate kinase (EC 2.7.2.4). Genes: C8D94_101226 (A0A370QJ32)
  L-aspartate + ATP = 4-phospho-L-aspartate + ADP [RHEA:23776]
Step 2 of 3: aspartate-semialdehyde dehydrogenase (EC 1.2.1.11). Genes: asd (C8D94_101305, A0A370QJ92)
  L-aspartate 4-semialdehyde + phosphate + NADP(+) = 4-phospho-L-aspartate + NADPH + H(+) [RHEA:24284]

Sub-pathway: L-methionine from L-homocysteine (MetH route)
Step 1 of 1: methionine synthase (EC 2.1.1.13). Genes: C8D94_1011135 (A0A370QLL4)
  (6S)-5-methyl-5,6,7,8-tetrahydrofolate + L-homocysteine = (6S)-5,6,7,8-tetrahydrofolate + L-methionine [RHEA:11172]
